Organism: Triticum dicoccoides
Source: MapMan bin assignment (PLAZA 5.0)

Genes assigned to this bin (3):
- TRIDC5AG077190
- TRIDC1AG031080
- LOC119338394 (arsenate reductase 2.1-like)

MapMan bin: External stimuli response > toxic compounds > arsenic > arsenate reductase (ACR2)
Identifier: 26.7.2.1
Parent bin: External stimuli response > toxic compounds > arsenic
